Pathway: Naphthalene degradation - Saccharomonospora xinjiangensis
KEGG pathway sacc00626
Organism: Saccharomonospora xinjiangensis (Prokaryotes > Bacteria > Actinomycetota > Saccharomonospora)
Derived from the reference map by orthology, which does not show that the pathway is active here.
Class: Metabolism > Xenobiotics biodegradation and metabolism

Reactions:
1-Hydroxymethylnaphthalene => 1-Naphthaldehyde. 1-Hydroxymethylnaphthalene + NAD+ <=> 1-Naphthaldehyde + NADH + H+ (R06917, EC 1.1.1.1). Catalysed by alcohol dehydrogenase, propanol-preferring: adh1 (EYD13_12795), adh2 (EYD13_12880).
(2-Naphthyl)methanol => 2-Naphthaldehyde. (2-Naphthyl)methanol + NAD+ <=> 2-Naphthaldehyde + NADH + H+ (R06927, EC 1.1.1.1). Catalysed by alcohol dehydrogenase, propanol-preferring: adh1, adh2.
